Dimethylallyl diphosphate biosynthesis in Penicillium arizonense

Class: Isoprenoid biosynthesis. Proteins placed by automatic annotation (unreviewed entries).

Sub-pathway: dimethylallyl diphosphate from isopentenyl diphosphate
Step 1 of 1: isopentenyl-diphosphate Delta-isomerase (EC 5.3.3.2). Genes: PENARI_c004G06079 (A0A1F5LQP0)
  isopentenyl diphosphate = dimethylallyl diphosphate [RHEA:23284]
